# Protein homeostasis > protein repair > protein-L-isoaspartate methyltransferase

Organism: Manihot esculenta
Source: MapMan bin assignment (MapMan store resource 540)

Genes assigned to this bin (2):
- LOC110600084 (protein-L-isoaspartate O-methyltransferase 1)
- LOC110617560 (protein-L-isoaspartate O-methyltransferase 1)

Identifier: 19.6.1
Parent bin: Protein homeostasis > protein repair
